RNA polymerase - Antechinus flavipes (yellow-footed antechinus)
KEGG pathway afz03020
Organism: Antechinus flavipes (yellow-footed antechinus) (Eukaryotes > Animals > Mammals > other Metatheria)
The steps and any description are KEGG's general ones. This genome's genes are matched to them by orthology.
Class: Genetic Information Processing > Transcription

## Genes
- POLR1A (127547456): DNA-directed RNA polymerase I subunit RPA1 [K02999; EC 2.7.7.6]
- POLR1H (127561024): DNA-directed RNA polymerase I subunit RPA12 [K03000]
- POLR1B (127548409): DNA-directed RNA polymerase I subunit RPA2 [K03002; EC 2.7.7.6]
- POLR1F (127564512): DNA-directed RNA polymerase I subunit RPA43 [K03004]
- POLR1E (127560975): DNA-directed RNA polymerase I subunit RPA49 [K03005]
- POLR2A (127560880): DNA-directed RNA polymerase II subunit RPB1 [K03006; EC 2.7.7.6]
- POLR2L (127539613): DNA-directed RNA polymerases I, II, and III subunit RPABC5 [K03007]
- POLR2J (127558642): DNA-directed RNA polymerase II subunit RPB11-a [K03008]
- POLR2K (127544331): DNA-directed RNA polymerases I, II, and III subunit RPABC4 [K03009]
- 127553521: DNA-directed RNA polymerases I, II, and III subunit RPABC4 [K03009]
- POLR2B (127540426): DNA-directed RNA polymerase II subunit RPB2 [K03010; EC 2.7.7.6]
- POLR2C (127550751): DNA-directed RNA polymerase II subunit RPB3 [K03011]
- 127559362: LOW QUALITY PROTEIN: DNA-directed RNA polymerase II subunit RPB3-like [K03011]
- POLR2D (127554284): DNA-directed RNA polymerase II subunit RPB4 [K03012]
- POLR2E (127545098): DNA-directed RNA polymerases I, II, and III subunit RPABC1 [K03013]
- POLR2F (127538269): DNA-directed RNA polymerases I, II, and III subunit RPABC2 [K03014]
- POLR2G (127540298): DNA-directed RNA polymerase II subunit RPB7 [K03015]
- 127540451: DNA-directed RNA polymerases I, II, and III subunit RPABC3-like [K03016]
- POLR2H (127563453): DNA-directed RNA polymerases I, II, and III subunit RPABC3 [K03016]
- POLR2I (127556052): DNA-directed RNA polymerase II subunit RPB9 [K03017]
- POLR3A (127551877): DNA-directed RNA polymerase III subunit RPC1 [K03018; EC 2.7.7.6]
- POLR3K (127542902): DNA-directed RNA polymerase III subunit RPC11 [K03019]
- 127560710: DNA-directed RNA polymerases I and III subunit RPAC2 [K03020]
- POLR3B (127538015): DNA-directed RNA polymerase III subunit RPC2 [K03021; EC 2.7.7.6]
- POLR3H (127538426): DNA-directed RNA polymerase III subunit RPC8 [K03022]
- POLR3C (127559169): DNA-directed RNA polymerase III subunit RPC3 [K03023]
- POLR3F (127548449): DNA-directed RNA polymerase III subunit RPC6 [K03025]
- POLR1C (127561785): DNA-directed RNA polymerases I and III subunit RPAC1 [K03027]
- CRCP (127558756): DNA-directed RNA polymerase III subunit RPC9 [K25304]
- POLR1G (127556319): DNA-directed RNA polymerase I subunit RPA34 [K25436]
